One subsystem of EMBL GEMs Salinivirga cyanobacteriivorans L21 Spi D4, a genome-scale metabolic model of Salinivirga cyanobacteriivorans L21 Spi D4: 5 reactions and 1 gene.
The model file names no subsystems; reactions are grouped by the subsystem or pathway that their identifiers have in BiGG, VMH, KEGG or MetaCyc, so a group may be only a fragment of its pathway.

- 3-Dehydroshikimate => H2O + 3,4-Dihydroxybenzoate in the cytosol. Dehydroshikimate dehydratase (EC 4.2.1.118), no gene assigned.
- O2 + 3,4-Dihydroxybenzoate => 2 H+ + Cis,cis-Butadiene-1,2,4-tricarboxylate in the cytosol. Protocatechuate 3 4 dioxygenase (EC 1.13.11.3), no gene assigned.
- H+ + Cis,cis-Butadiene-1,2,4-tricarboxylate => 4-Carboxymuconolactone in the cytosol. MUCCY kt (EC 5.5.1.2), no gene assigned.
- H2O + 5-Oxo-4,5-dihydrofuran-2-acetate => H+ + 3-Oxoadipate in the cytosol. 3-oxoadipate enol-lactone hydrolase (EC 3.1.1.24), encoded by WP_057951638.1.
- Succinyl-CoA + 3-Oxoadipate => 3-Oxoadipyl-CoA + Succinate in the cytosol. 3-oxoadipate CoA-transferase (EC 2.8.3.6), no gene assigned.

Subsystem: Aromatic Compounds Degradation, B Ketoadipate pathway